RNA processing > ribonuclease activities > RNA-dependent RNase P complex > component POP1
Fragaria vesca, MapMan bin assignment (PLAZA 5.0)

Identifier: 16.6.3.1
Parent bin: RNA processing > ribonuclease activities > RNA-dependent RNase P complex

Genes assigned to this bin (1):
- FvH4_1g27070
